# Galactose metabolism - Yamadazyma tenuis
KEGG pathway cten00052
Organism: Yamadazyma tenuis (Eukaryotes > Fungi > Ascomycetes > Pichiomycetes)
Projected from a reference pathway through KEGG orthologs, so not all of it need apply to this organism.
Class: Metabolism > Carbohydrate metabolism

## UDP-Gal biosynthesis, Gal => UDP-Gal (module M00554, complete in this genome)
1. alpha-D-Galactose => alpha-D-Galactose 1-phosphate. ATP + alpha-D-Galactose <=> ADP + alpha-D-Galactose 1-phosphate (R01092, EC 2.7.1.6). Catalysed by galactokinase: CANTEDRAFT_115071.
2. alpha-D-Galactose 1-phosphate <=> UDP-alpha-D-galactose. UDP-glucose + alpha-D-Galactose 1-phosphate <=> D-Glucose 1-phosphate + UDP-alpha-D-galactose (R00955, EC 2.7.7.12). Catalysed by UDPglucose--hexose-1-phosphate uridylyltransferase: CANTEDRAFT_98810.

## Further reactions
* D-Tagatose 6-phosphate <=> D-Tagatose 1,6-bisphosphate. D-Tagatose 6-phosphate + ATP <=> D-Tagatose 1,6-bisphosphate + ADP (R03236, EC 2.7.1.11). Catalysed by 6-phosphofructokinase 1: CANTEDRAFT_129211, CANTEDRAFT_119542.
* D-Tagatose 6-phosphate <=> D-Tagatose 1,6-bisphosphate. CTP + D-Tagatose 6-phosphate <=> CDP + D-Tagatose 1,6-bisphosphate (R03237, EC 2.7.1.11). Catalysed by 6-phosphofructokinase 1: CANTEDRAFT_129211, CANTEDRAFT_119542.
* D-Tagatose 6-phosphate <=> D-Tagatose 1,6-bisphosphate. UTP + D-Tagatose 6-phosphate <=> UDP + D-Tagatose 1,6-bisphosphate (R03238, EC 2.7.1.11). Catalysed by 6-phosphofructokinase 1: CANTEDRAFT_129211, CANTEDRAFT_119542.
* D-Tagatose 6-phosphate <=> D-Tagatose 1,6-bisphosphate. ITP + D-Tagatose 6-phosphate <=> IDP + D-Tagatose 1,6-bisphosphate (R03239, EC 2.7.1.11). Catalysed by 6-phosphofructokinase 1: CANTEDRAFT_129211, CANTEDRAFT_119542.
* Lactose => alpha-D-Glucose + D-Galactose. Lactose + H2O <=> alpha-D-Glucose + D-Galactose (R01678, EC 3.2.1.23). Catalysed by beta-galactosidase: CANTEDRAFT_131285.
* alpha-D-Glucose <=> alpha-D-Glucose 6-phosphate. ATP + alpha-D-Glucose <=> ADP + alpha-D-Glucose 6-phosphate (R01786, EC 2.7.1.1). Catalysed by hexokinase: CANTEDRAFT_112485, CANTEDRAFT_112775, CANTEDRAFT_97459.
* Galactan => D-Galactose. Galactan + H2O <=> D-Galactose + Galactan (R01105, EC 3.2.1.23). Catalysed by beta-galactosidase: CANTEDRAFT_131285.
* alpha-D-Galactosyl-(1->3)-1D-myo-inositol <=> D-Galactose + myo-Inositol. alpha-D-Galactosyl-(1->3)-1D-myo-inositol + H2O <=> myo-Inositol + D-Galactose (R01194, EC 3.2.1.22). Catalysed by alpha-galactosidase: CANTEDRAFT_105318.
* Raffinose => Sucrose. Raffinose + H2O <=> D-Galactose + Sucrose (R01103, EC 3.2.1.22). Catalysed by alpha-galactosidase: CANTEDRAFT_105318.
* Sucrose => D-Glucose + D-Fructose. Sucrose + H2O <=> D-Fructose + D-Glucose (R00801, EC 3.2.1.10). Catalysed by oligo-1,6-glucosidase: CANTEDRAFT_112841, CANTEDRAFT_108351.
* Melibiose => D-Galactose + D-Glucose. Melibiose + H2O <=> D-Galactose + D-Glucose (R01101, EC 3.2.1.22). Catalysed by alpha-galactosidase: CANTEDRAFT_105318.
* Stachyose => D-Galactose + Raffinose. Stachyose + H2O <=> Raffinose + D-Galactose (R03634, EC 3.2.1.22). Catalysed by alpha-galactosidase: CANTEDRAFT_105318.
* D-Gal alpha 1->6D-Gal alpha 1->6D-Glucose => Melibiose + D-Galactose. D-Gal alpha 1->6D-Gal alpha 1->6D-Glucose + H2O <=> D-Galactose + Melibiose (R05549, EC 3.2.1.22). Catalysed by alpha-galactosidase: CANTEDRAFT_105318.
* D-Glucose 1-phosphate <=> UDP-glucose. UTP + D-Glucose 1-phosphate <=> Diphosphate + UDP-glucose (R00289, EC 2.7.7.9). Catalysed by UTP--glucose-1-phosphate uridylyltransferase: CANTEDRAFT_109055.
* D-Glucose 1-phosphate <=> alpha-D-Glucose 6-phosphate (R00959, EC 5.4.2.2). Catalysed by phosphoglucomutase: CANTEDRAFT_120860, CANTEDRAFT_116434.
* 3-beta-D-Galactosyl-sn-glycerol <=> Glycerol + D-Galactose. 3-beta-D-Galactosyl-sn-glycerol + H2O <=> D-Galactose + Glycerol (R01104, EC 3.2.1.22). Catalysed by alpha-galactosidase: CANTEDRAFT_105318.
* Epimelibiose <=> D-Mannose + D-Galactose. Epimelibiose + H2O <=> D-Mannose + D-Galactose (R01329, EC 3.2.1.22). Catalysed by alpha-galactosidase: CANTEDRAFT_105318.
* Melibiitol <=> D-Sorbitol + D-Galactose. Melibiitol + H2O <=> D-Sorbitol + D-Galactose (R02926, EC 3.2.1.22). Catalysed by alpha-galactosidase: CANTEDRAFT_105318.

## Compounds on the reference map, across all species
UDP-glucose; D-Glucose; UDP-alpha-D-galactose; D-Fructose 6-phosphate; Sucrose; D-Fructose; D-Glucose 1-phosphate; Glycerone phosphate; Glycerol; D-Glyceraldehyde 3-phosphate; D-Galactose; myo-Inositol; D-Mannose; Lactose; alpha-D-Glucose; alpha-D-Galactose 1-phosphate; Raffinose; D-Glyceraldehyde; alpha-D-Glucose 6-phosphate; D-Sorbitol; D-Tagatose; D-Galactonate; alpha-D-Galactose; D-Tagatose 6-phosphate; D-Galactose 6-phosphate; N-Acetyl-D-galactosamine; 2-Dehydro-3-deoxy-D-galactonate; alpha-D-Galactosyl-(1->3)-1D-myo-inositol; 2-Dehydro-3-deoxy-6-phospho-D-galactonate; Stachyose; Galactitol; D-Galactosamine; D-Galactono-1,5-lactone; D-Galactono-1,4-lactone; UDP-alpha-D-galactofuranose; D-Tagatose 1,6-bisphosphate; Lactose 6'-phosphate; Melibiitol; Epimelibiose; 3-beta-D-Galactosyl-sn-glycerol; Melibiose; D-Gal alpha 1->6D-Gal alpha 1->6D-Glucose; Galactan; Galactitol 1-phosphate; N-Acetyl-D-galactosamine 6-phosphate; D-Galactosamine 6-phosphate

## Modules complete in this genome
* UDP-Gal biosynthesis, Gal => UDP-Gal (M00554)

## Related pathways
* Glycolysis / Gluconeogenesis; Pentose phosphate pathway; Pentose and glucuronate interconversions; Fructose and mannose metabolism; Amino sugar and nucleotide sugar metabolism
